Glycerol degradation via glycerol kinase pathway in Vreelandella salicampi

Class: Polyol metabolism. Proteins placed by automatic annotation (unreviewed entries).

Sub-pathway: sn-glycerol 3-phosphate from glycerol
Step 1 of 1: glycerol kinase (EC 2.7.1.30). Genes: glpK (HZS81_15075, A0A7Z0RVY3)
  glycerol + ATP = sn-glycerol 3-phosphate + ADP + H(+) [RHEA:21644]
